EMBL GEMs Saccharopolyspora spinosa NRRL 18395: Cell Envelope Biosynthesis
Organism: Saccharopolyspora spinosa NRRL 18395
104 reactions and 49 genes.
The model file names no subsystems; reactions are grouped by the subsystem or pathway that their identifiers have in BiGG, VMH, KEGG or MetaCyc, so a group may be only a fragment of its pathway.

1. 3-oxoacyl-[acyl-carrier-protein] reductase (n-C4:0) (3OAR40), EC 1.1.1.100
   Acetoacetyl-ACP + H+ + NADPH <-> (3R)-3-Hydroxyacyl-[acyl-carrier protein] + NADP+  (cytosol)
   Genes: WP_010313063.1 or WP_010315239.1 or WP_010315309.1 or WP_010693858.1 or WP_010694481.1

2. 3-hydroxyacyl-[acyl-carrier-protein] dehydratase (n-C4:0) (3HAD40), EC 4.2.1.58
   (3R)-3-Hydroxyacyl-[acyl-carrier protein] -> But-2-enoyl-[acyl-carrier protein] + H2O  (cytosol)

3. Enoyl-[acyl-carrier-protein] reductase (NADPH) (n-C4:0) (EAR40y), EC 2.3.1.86
   But-2-enoyl-[acyl-carrier protein] + H+ + NADPH -> Butyryl-ACP (n-C4:0ACP) + NADP+  (cytosol)

4. 3-oxoacyl-[acyl-carrier-protein] synthase (n-C6:0) (3OAS60), EC 2.3.1.86
   Butyryl-ACP (n-C4:0ACP) + H+ + Malonyl-[acyl-carrier protein] -> 3-Oxohexanoyl-[acyl-carrier protein] + Acyl carrier protein + CO2  (cytosol)
   Genes: WP_010307580.1 or WP_029535830.1

5. 3-oxoacyl-[acyl-carrier-protein] reductase (n-C6:0) (3OAR60), EC 2.3.1.86
   3-Oxohexanoyl-[acyl-carrier protein] + H+ + NADPH <-> (R)-3-Hydroxyhexanoyl-[acyl-carrier protein] + NADP+  (cytosol)
   Genes: WP_010313063.1 or WP_010315239.1 or WP_010315309.1 or WP_010693858.1 or WP_010694481.1

6. 3-hydroxyacyl-[acyl-carrier-protein] dehydratase (n-C6:0) (3HAD60), EC 4.2.1.59
   (R)-3-Hydroxyhexanoyl-[acyl-carrier protein] -> H2O + Trans-Hex-2-enoyl-[acyl-carrier protein]  (cytosol)

7. Enoyl-[acyl-carrier-protein] reductase (NADH) (n-C6:0) (EAR60x), EC 2.3.1.-
   H+ + NADH + Trans-Hex-2-enoyl-[acyl-carrier protein] -> Hexanoyl-ACP (n-C6:0ACP) + NAD+  (cytosol)

8. 3-oxoacyl-[acyl-carrier-protein] synthase (n-C8:0) (3OAS80), EC 2.3.1.86
   H+ + Hexanoyl-ACP (n-C6:0ACP) + Malonyl-[acyl-carrier protein] -> 3-Oxooctanoyl-[acyl-carrier protein] + Acyl carrier protein + CO2  (cytosol)
   Genes: WP_010307580.1 or WP_029535830.1

9. 3-oxoacyl-[acyl-carrier-protein] reductase (n-C8:0) (3OAR80), EC 2.3.1.86
   3-Oxooctanoyl-[acyl-carrier protein] + H+ + NADPH <-> (R)-3-Hydroxyoctanoyl-[acyl-carrier protein] + NADP+  (cytosol)
   Genes: WP_010313063.1 or WP_010315239.1 or WP_010315309.1 or WP_010693858.1 or WP_010694481.1

10. Acyl-[acyl-carrier-protein] synthetase (n-C14:0) (AACPS1), EC 6.2.1.20
   Acyl carrier protein + ATP + Tetradecanoate (n-C14:0) -> AMP + Myristoyl-ACP (n-C14:0ACP) + Diphosphate  (cytosol)
   Genes: WP_010309461.1 or WP_010315266.1 or (WP_010307579.1 and WP_010696078.1)

11. 3-oxoacyl-[acyl-carrier-protein] synthase (n-C16:0) (3OAS160), EC 2.3.1.86
   H+ + Malonyl-[acyl-carrier protein] + Myristoyl-ACP (n-C14:0ACP) -> 3-Oxohexadecanoyl-[acyl-carrier protein] + Acyl carrier protein + CO2  (cytosol)
   Genes: WP_010307580.1 or WP_029535830.1

12. 3-oxoacyl-[acyl-carrier-protein] reductase (n-C16:0) (3OAR160), EC 2.3.1.86
   3-Oxohexadecanoyl-[acyl-carrier protein] + H+ + NADPH <-> R-3-hydroxypalmitoyl-[acyl-carrier protein] + NADP+  (cytosol)
   Genes: WP_010313063.1 or WP_010315239.1 or WP_010315309.1 or WP_010693858.1 or WP_010694481.1

13. 3-hydroxyacyl-[acyl-carrier-protein] dehydratase (n-C16:0) (3HAD160), EC 4.2.1.59
   R-3-hydroxypalmitoyl-[acyl-carrier protein] -> H2O + Trans-Hexadec-2-enoyl-[acyl-carrier protein]  (cytosol)

14. Enoyl-[acyl-carrier-protein] reductase (NADH) (n-C16:0) (EAR160x), EC 1.3.1.9
   H+ + NADH + Trans-Hexadec-2-enoyl-[acyl-carrier protein] -> NAD+ + Palmitoyl-ACP (n-C16:0ACP)  (cytosol)

15. 3-oxoacyl-[acyl-carrier-protein] synthase (n-C18:0) (3OAS180), EC 2.3.1.41
   H+ + Malonyl-[acyl-carrier protein] + Palmitoyl-ACP (n-C16:0ACP) -> 3-Oxooctadecanoyl-[acyl-carrier protein] + Acyl carrier protein + CO2  (cytosol)
   Genes: WP_010307580.1 or WP_029535830.1

16. 3-oxoacyl-[acyl-carrier-protein] reductase (n-C18:0) (3OAR180), EC 1.1.1.100
   3-Oxooctadecanoyl-[acyl-carrier protein] + H+ + NADPH <-> (R)-3-Hydroxyoctadecanoyl-[acyl-carrier protein] + NADP+  (cytosol)
   Genes: WP_010313063.1 or WP_010315239.1 or WP_010315309.1 or WP_010693858.1 or WP_010694481.1

17. 3-hydroxyacyl-[acyl-carrier-protein] dehydratase (n-C18:0) (3HAD180), EC 4.2.1.61
   (R)-3-Hydroxyoctadecanoyl-[acyl-carrier protein] -> H2O + Trans-octadec-2-enoyl-[acyl-carrier protein]  (cytosol)

18. Enoyl-[acyl-carrier-protein] reductase (NADH) (n-C18:0) (EAR180x), EC 1.3.1.9
   H+ + NADH + Trans-octadec-2-enoyl-[acyl-carrier protein] -> NAD+ + Octadecanoyl-ACP (n-C18:0ACP)  (cytosol)

19. Acyl-[acyl-carrier-protein] synthetase  (n-C14:1) (AACPS2), EC 6.2.1.20
   Acyl carrier protein + ATP + Tetradecenoate (n-C14:1) -> AMP + Diphosphate + Cis-tetradec-7-enoyl-[acyl-carrier protein] (n-C14:1)  (cytosol)
   Genes: WP_010309461.1 or WP_010315266.1 or (WP_010307579.1 and WP_010696078.1)

20. 3-oxoacyl-[acyl-carrier-protein] synthase (n-C16:1) (3OAS161), EC 2.3.1.41
   H+ + Malonyl-[acyl-carrier protein] + Cis-tetradec-7-enoyl-[acyl-carrier protein] (n-C14:1) -> 3-oxo-cis-palm-9-eoyl-[acyl-carrier protein] + Acyl carrier protein + CO2  (cytosol)
   Genes: WP_010307580.1 or WP_029535830.1

21. 3-oxoacyl-[acyl-carrier-protein] reductase (n-C16:1) (3OAR161), EC 1.1.1.100
   3-oxo-cis-palm-9-eoyl-[acyl-carrier protein] + H+ + NADPH -> (R)-3-hydroxy-cis-palm-9-eoyl-[acyl-carrier protein] + NADP+  (cytosol)
   Genes: WP_010313063.1 or WP_010315239.1 or WP_010315309.1 or WP_010693858.1 or WP_010694481.1

22. 3-hydroxyacyl-[acyl-carrier-protein] dehydratase (n-C16:1) (3HAD161), EC 4.2.1.61
   (R)-3-hydroxy-cis-palm-9-eoyl-[acyl-carrier protein] -> H2O + Trans-3-cis-9-palmitoleoyl-[acyl-carrier protein]  (cytosol)

23. Enoyl-[acyl-carrier-protein] reductase (NADH) (n-C16:1) (EAR161x), EC 1.3.1.9
   H+ + NADH + Trans-3-cis-9-palmitoleoyl-[acyl-carrier protein] -> Cis-hexadec-9-enoyl-[acyl-carrier protein] (n-C16:1) + NAD+  (cytosol)

24. 3-oxoacyl-[acyl-carrier-protein] synthase (n-C18:1) (3OAS181), EC 2.3.1.179
   H+ + Cis-hexadec-9-enoyl-[acyl-carrier protein] (n-C16:1) + Malonyl-[acyl-carrier protein] -> 3-oxo-cis-vacc-11-enoyl-[acyl-carrier protein] + Acyl carrier protein + CO2  (cytosol)
   Genes: WP_010307580.1 or WP_029535830.1

25. 3-oxoacyl-[acyl-carrier-protein] reductase (n-C18:1) (3OAR181), EC 1.1.1.100
   3-oxo-cis-vacc-11-enoyl-[acyl-carrier protein] + H+ + NADPH -> (R)-3-hydroxy-cis-vacc-11-enoyl-[acyl-carrier protein] + NADP+  (cytosol)
   Genes: WP_010313063.1 or WP_010315239.1 or WP_010315309.1 or WP_010693858.1 or WP_010694481.1

26. 3-hydroxyacyl-[acyl-carrier-protein] dehydratase (n-C18:1) (3HAD181), EC 4.2.1.61
   (R)-3-hydroxy-cis-vacc-11-enoyl-[acyl-carrier protein] -> H2O + Trans-3-cis-11-vacceoyl-[acyl-carrier protein]  (cytosol)

27. Enoyl-[acyl-carrier-protein] reductase (NADH) (n-C18:1) (EAR181x), EC 1.3.1.9
   H+ + NADH + Trans-3-cis-11-vacceoyl-[acyl-carrier protein] -> NAD+ + Cis-octadec-11-enoyl-[acyl-carrier protein] (n-C18:1)  (cytosol)

28. Acyl-[acyl-carrier-protein] synthetase  (n-C16:0) (AACPS3), EC 6.2.1.20
   Acyl carrier protein + ATP + Hexadecanoate (n-C16:0) -> AMP + Palmitoyl-ACP (n-C16:0ACP) + Diphosphate  (cytosol)
   Genes: WP_010309461.1 or WP_010315266.1 or (WP_010307579.1 and WP_010696078.1)

29. Acyl-[acyl-carrier-protein] synthetase  (n-C16:1) (AACPS4)
   Acyl carrier protein + ATP + Hexadecenoate (n-C16:1) -> AMP + Cis-hexadec-9-enoyl-[acyl-carrier protein] (n-C16:1) + Diphosphate  (cytosol)
   Genes: WP_010309461.1 or WP_010315266.1 or (WP_010307579.1 and WP_010696078.1)

30. Acyl-[acyl-carrier-protein] synthetase  (n-C18:1) (AACPS5)
   Acyl carrier protein + ATP + Octadecenoate (n-C18:1) -> AMP + Cis-octadec-11-enoyl-[acyl-carrier protein] (n-C18:1) + Diphosphate  (cytosol)
   Genes: WP_010309461.1 or WP_010315266.1 or (WP_010307579.1 and WP_010696078.1)

31. Acyl-[acyl-carrier-protein] synthetase  (n-C18:0) (AACPS6), EC 6.2.1.20
   Acyl carrier protein + ATP + Octadecanoate (n-C18:0) -> AMP + Octadecanoyl-ACP (n-C18:0ACP) + Diphosphate  (cytosol)
   Genes: WP_010309461.1 or WP_010315266.1 or (WP_010307579.1 and WP_010696078.1)

32. Acyl-[acyl-carrier-protein] synthetase  (n-C12:0) (AACPS7), EC 6.2.1.
   Acyl carrier protein + ATP + Dodecanoate (n-C12:0) -> AMP + Dodecanoyl-ACP (n-C12:0ACP) + Diphosphate  (cytosol)
   Genes: WP_010309461.1 or WP_010315266.1 or (WP_010307579.1 and WP_010696078.1)

33. 3-oxoacyl-[acyl-carrier-protein] synthase (n-C14:0) (3OAS140), EC 2.3.1.86
   Dodecanoyl-ACP (n-C12:0ACP) + H+ + Malonyl-[acyl-carrier protein] -> 3-Oxotetradecanoyl-[acyl-carrier protein] + Acyl carrier protein + CO2  (cytosol)
   Genes: WP_010307580.1 or WP_029535830.1

34. 3-oxoacyl-[acyl-carrier-protein] reductase (n-C14:0) (3OAR140), EC 2.3.1.86
   3-Oxotetradecanoyl-[acyl-carrier protein] + H+ + NADPH <-> (R)-3-Hydroxytetradecanoyl-[acyl-carrier protein] + NADP+  (cytosol)
   Genes: WP_010313063.1 or WP_010315239.1 or WP_010315309.1 or WP_010693858.1 or WP_010694481.1

35. Acyl-[acyl-carrier-protein] synthetase  (n-C10:0) (AACPS8), EC 6.2.1.20
   Acyl carrier protein + ATP + Decanoate (n-C10:0) -> AMP + Decanoyl-ACP (n-C10:0ACP) + Diphosphate  (cytosol)
   Genes: WP_010309461.1 or WP_010315266.1 or (WP_010307579.1 and WP_010696078.1)

36. 3-oxoacyl-[acyl-carrier-protein] synthase (n-C12:0) (3OAS120), EC 2.3.1.86
   Decanoyl-ACP (n-C10:0ACP) + H+ + Malonyl-[acyl-carrier protein] -> 3-Oxododecanoyl-[acyl-carrier protein] + Acyl carrier protein + CO2  (cytosol)
   Genes: WP_010307580.1 or WP_029535830.1

37. 3-oxoacyl-[acyl-carrier-protein] reductase (n-C12:0) (3OAR120), EC 2.3.1.86
   3-Oxododecanoyl-[acyl-carrier protein] + H+ + NADPH <-> (R)-3-Hydroxydodecanoyl-[acyl-carrier protein] + NADP+  (cytosol)
   Genes: WP_010313063.1 or WP_010315239.1 or WP_010315309.1 or WP_010693858.1 or WP_010694481.1

38. Acyl-[acyl-carrier-protein] synthetase  (n-C8:0) (AACPS9), EC 6.2.1.
   Acyl carrier protein + ATP + Octanoate (n-C8:0) -> AMP + Octanoyl-ACP (n-C8:0ACP) + Diphosphate  (cytosol)
   Genes: WP_010309461.1 or WP_010315266.1 or (WP_010307579.1 and WP_010696078.1)

39. 3-oxoacyl-[acyl-carrier-protein] synthase (n-C10:0) (3OAS100), EC 2.3.1.86
   H+ + Malonyl-[acyl-carrier protein] + Octanoyl-ACP (n-C8:0ACP) -> 3-Oxodecanoyl-[acyl-carrier protein] + Acyl carrier protein + CO2  (cytosol)
   Genes: WP_010307580.1 or WP_029535830.1

40. 3-oxoacyl-[acyl-carrier-protein] reductase (n-C10:0) (3OAR100), EC 2.3.1.86
   3-Oxodecanoyl-[acyl-carrier protein] + H+ + NADPH <-> (R)-3-Hydroxydecanoyl-[acyl-carrier protein] + NADP+  (cytosol)
   Genes: WP_010313063.1 or WP_010315239.1 or WP_010315309.1 or WP_010693858.1 or WP_010694481.1

41. 3-hydroxyacyl-[acyl-carrier-protein] dehydratase (n-C10:0) (3HAD100), EC 4.2.1.59
   (R)-3-Hydroxydecanoyl-[acyl-carrier protein] -> H2O + Trans-Dec-2-enoyl-[acyl-carrier protein]  (cytosol)

42. Trans-2-decenoyl-ACP isomerase (T2DECAI)
   Trans-Dec-2-enoyl-[acyl-carrier protein] <-> Cis-dec-3-enoyl-[acyl-carrier protein] (n-C10:1)  (cytosol)

43. 3-oxoacyl-[acyl-carrier-protein] synthase (n-C12:1) (3OAS121), EC 2.3.1.41
   Cis-dec-3-enoyl-[acyl-carrier protein] (n-C10:1) + H+ + Malonyl-[acyl-carrier protein] -> 3-oxo-cis-dodec-5-enoyl-[acyl-carrier protein] + Acyl carrier protein + CO2  (cytosol)
   Genes: WP_010307580.1 or WP_029535830.1

44. 3-oxoacyl-[acyl-carrier-protein] reductase (n-C12:1) (3OAR121), EC 1.1.1.100
   3-oxo-cis-dodec-5-enoyl-[acyl-carrier protein] + H+ + NADPH -> (R)-3-hydroxy-cis-dodec-5-enoyl-[acyl-carrier protein] + NADP+  (cytosol)
   Genes: WP_010313063.1 or WP_010315239.1 or WP_010315309.1 or WP_010693858.1 or WP_010694481.1

45. 3-hydroxyacyl-[acyl-carrier-protein] dehydratase (n-C12:1) (3HAD121), EC 4.2.1.61
   (R)-3-hydroxy-cis-dodec-5-enoyl-[acyl-carrier protein] -> H2O + Trans-3-cis-5-dodecenoyl-[acyl-carrier protein]  (cytosol)

46. Enoyl-[acyl-carrier-protein] reductase (NADH) (n-C12:1) (EAR121x), EC 1.3.1.9
   H+ + NADH + Trans-3-cis-5-dodecenoyl-[acyl-carrier protein] -> Cis-dodec-5-enoyl-[acyl-carrier protein] (n-C12:1) + NAD+  (cytosol)

47. 3-oxoacyl-[acyl-carrier-protein] synthase (n-C14:1) (3OAS141), EC 2.3.1.41
   Cis-dodec-5-enoyl-[acyl-carrier protein] (n-C12:1) + H+ + Malonyl-[acyl-carrier protein] -> 3-oxo-cis-myristol-7-eoyl-[acyl-carrier protein] + Acyl carrier protein + CO2  (cytosol)
   Genes: WP_010307580.1 or WP_029535830.1

48. 3-oxoacyl-[acyl-carrier-protein] reductase (n-C14:1) (3OAR141), EC 1.1.1.100
   3-oxo-cis-myristol-7-eoyl-[acyl-carrier protein] + H+ + NADPH -> (R)-3-hydroxy-cis-myristol-7-eoyl-[acyl-carrier protein] + NADP+  (cytosol)
   Genes: WP_010313063.1 or WP_010315239.1 or WP_010315309.1 or WP_010693858.1 or WP_010694481.1

49. 3-hydroxyacyl-[acyl-carrier-protein] dehydratase (n-C14:1) (3HAD141), EC 4.2.1.61
   (R)-3-hydroxy-cis-myristol-7-eoyl-[acyl-carrier protein] -> H2O + Trans-3-cis-7-myristoleoyl-[acyl-carrier protein]  (cytosol)

50. Enoyl-[acyl-carrier-protein] reductase (NADH) (n-C14:1) (EAR141x), EC 1.3.1.9
   H+ + NADH + Trans-3-cis-7-myristoleoyl-[acyl-carrier protein] -> NAD+ + Cis-tetradec-7-enoyl-[acyl-carrier protein] (n-C14:1)  (cytosol)

51. D-alanine-D-alanine ligase (reversible) (ALAALAr), EC 6.3.2.4
   2 D-Alanine + ATP <-> ADP + D-Alanyl-D-alanine + H+ + Phosphate  (cytosol)
   Genes: WP_010305717.1 or WP_010309689.1 or WP_029535944.1

52. UDP-N-acetylmuramoyl-L-alanyl-D-glutamyl-meso-2,6-diaminopimeloyl-D-alanyl-D-alanine synthetase (UGMDDS), EC 6.3.2.10
   D-Alanyl-D-alanine + ATP + UDP-N-acetylmuramoyl-L-alanyl-D-gamma-glutamyl-meso-2,6-diaminopimelate -> ADP + H+ + Phosphate + UDP-N-acetylmuramoyl-L-alanyl-D-glutamyl-meso-2,6-diaminopimeloyl-D-alanyl-D-alanine  (cytosol)
   Genes: WP_010306501.1

53. Phospho-N-acetylmuramoyl-pentapeptide-transferase (meso-2,6-diaminopimelate) (PAPPT3), EC 2.7.8.13
   Undecaprenyl phosphate + UDP-N-acetylmuramoyl-L-alanyl-D-glutamyl-meso-2,6-diaminopimeloyl-D-alanyl-D-alanine -> Undecaprenyl-diphospho-N-acetylmuramoyl-L-alanyl-D-glutamyl-meso-2,6-diaminopimeloyl-D-alanyl-D-alanine + UMP  (cytosol)
   Genes: WP_010306504.1

54. UDP-N-acetylglucosamine-N-acetylmuramyl-(pentapeptide)pyrophosphoryl-undecaprenol N-acetylglucosamine transferase (UAGPT3), EC 2.4.1.227
   UDP-N-acetyl-D-glucosamine + Undecaprenyl-diphospho-N-acetylmuramoyl-L-alanyl-D-glutamyl-meso-2,6-diaminopimeloyl-D-alanyl-D-alanine -> H+ + Undecaprenyl-diphospho-N-acetylmuramoyl-(N-acetylglucosamine)-L-ala-D-glu-meso-2,6-diaminopimeloyl-D-ala-D-ala + UDP  (cytosol)
   Genes: WP_063713927.1

55. Ethanolamine ammonia-lyase (ETHAAL), EC 4.3.1.7
   Ethanolamine -> Acetaldehyde + Ammonium  (cytosol)

56. Fatty-acid-CoA ligase (decanoate transport via vectoral Co-A coupling) (FACOAL100t2pp)
   ATP [cytosol] + CoA [cytosol] + Decanoate (n-C10:0) [periplasm] + H+ [periplasm] -> AMP [cytosol] + Decanoyl-CoA (n-C10:0CoA) [cytosol] + H+ [cytosol] + Diphosphate [cytosol]
   Genes: WP_010310855.1 or WP_010311620.1 or WP_010312349.1 or WP_010315266.1 or WP_010692707.1 or WP_010693225.1 or WP_010696078.1 or WP_010696138.1 or WP_029536075.1

57. Fatty-acid-CoA thioesterase (decanoate) (FACOAE100), EC 3.1.2.2
   Decanoyl-CoA (n-C10:0CoA) + H2O -> CoA + Decanoate (n-C10:0) + H+  (cytosol)
   Genes: WP_010306851.1

58. Fatty-acid-CoA ligase (dodecanoate transport via vectoral Co-A coupling) (FACOAL120t2pp)
   ATP [cytosol] + CoA [cytosol] + Dodecanoate (n-C12:0) [periplasm] + H+ [periplasm] -> AMP [cytosol] + Dodecanoyl-CoA (n-C12:0CoA) [cytosol] + H+ [cytosol] + Diphosphate [cytosol]
   Genes: WP_010310855.1 or WP_010311620.1 or WP_010312349.1 or WP_010315266.1 or WP_010692707.1 or WP_010693225.1 or WP_010696078.1 or WP_010696138.1 or WP_029536075.1

59. Fatty-acid-CoA thioesterase (dodecanoate) (FACOAE120), EC 3.1.2.2
   Dodecanoyl-CoA (n-C12:0CoA) + H2O -> CoA + Dodecanoate (n-C12:0) + H+  (cytosol)
   Genes: WP_010306851.1

60. Fatty-acid-CoA ligase (tetradecanoate transport via vectoral Co-A coupling) (FACOAL140t2pp)
   ATP [cytosol] + CoA [cytosol] + H+ [periplasm] + Tetradecanoate (n-C14:0) [periplasm] -> AMP [cytosol] + H+ [cytosol] + Diphosphate [cytosol] + Tetradecanoyl-CoA (n-C14:0CoA) [cytosol]
   Genes: WP_010310855.1 or WP_010311620.1 or WP_010312349.1 or WP_010315266.1 or WP_010692707.1 or WP_010693225.1 or WP_010696078.1 or WP_010696138.1 or WP_029536075.1

61. Fatty-acid-CoA thioesterase (tetradecanoate) (FACOAE140), EC 3.1.2.2
   H2O + Tetradecanoyl-CoA (n-C14:0CoA) -> CoA + H+ + Tetradecanoate (n-C14:0)  (cytosol)
   Genes: WP_010306851.1

62. Fatty-acid-CoA ligase (tetradecenoate transport via vectoral Co-A coupling) (FACOAL141t2pp)
   ATP [cytosol] + CoA [cytosol] + H+ [periplasm] + Tetradecenoate (n-C14:1) [periplasm] -> AMP [cytosol] + H+ [cytosol] + Diphosphate [cytosol] + Tetradecenoyl-CoA (n-C14:1CoA) [cytosol]
   Genes: WP_010311620.1 or WP_010312349.1 or WP_010315266.1 or WP_010692707.1 or WP_010693225.1 or WP_010696138.1 or WP_029536075.1

63. Fatty-acid-CoA thioesterase (tetradecenoate) (FACOAE141)
   H2O + Tetradecenoyl-CoA (n-C14:1CoA) -> CoA + H+ + Tetradecenoate (n-C14:1)  (cytosol)
   Genes: WP_010306851.1

64. Fatty-acid-CoA ligase (hexadecanoate transport via vectoral Co-A coupling) (FACOAL160t2pp)
   ATP [cytosol] + CoA [cytosol] + H+ [periplasm] + Hexadecanoate (n-C16:0) [periplasm] -> AMP [cytosol] + H+ [cytosol] + Palmitoyl-CoA (n-C16:0CoA) [cytosol] + Diphosphate [cytosol]
   Genes: WP_010310855.1 or WP_010311620.1 or WP_010312349.1 or WP_010315266.1 or WP_010692707.1 or WP_010693225.1 or WP_010696078.1 or WP_010696138.1 or WP_029536075.1

65. Fatty-acid-CoA thioesterase (hexadecanoate) (FACOAE160), EC 3.1.2.22
   H2O + Palmitoyl-CoA (n-C16:0CoA) -> CoA + H+ + Hexadecanoate (n-C16:0)  (cytosol)
   Genes: WP_010306851.1

66. Fatty-acid-CoA ligase (hexadecenoate transport via vectoral Co-A coupling) (FACOAL161t2pp)
   ATP [cytosol] + CoA [cytosol] + H+ [periplasm] + Hexadecenoate (n-C16:1) [periplasm] -> AMP [cytosol] + H+ [cytosol] + Hexadecenoyl-CoA (n-C16:1CoA) [cytosol] + Diphosphate [cytosol]
   Genes: WP_010311620.1 or WP_010312349.1 or WP_010315266.1 or WP_010692707.1 or WP_010693225.1 or WP_010696138.1 or WP_029536075.1

67. Fatty-acid-CoA thioesterase (hexadecenoate) (FACOAE161)
   H2O + Hexadecenoyl-CoA (n-C16:1CoA) -> CoA + H+ + Hexadecenoate (n-C16:1)  (cytosol)
   Genes: WP_010306851.1

68. Fatty-acid-CoA ligase (octadecanoate transport via vectoral Co-A coupling) (FACOAL180t2pp)
   ATP [cytosol] + CoA [cytosol] + H+ [periplasm] + Octadecanoate (n-C18:0) [periplasm] -> AMP [cytosol] + H+ [cytosol] + Diphosphate [cytosol] + Stearoyl-CoA (n-C18:0CoA) [cytosol]
   Genes: WP_010311620.1 or WP_010312349.1 or WP_010315266.1 or WP_010692707.1 or WP_010693225.1 or WP_010696138.1 or WP_029536075.1

69. Fatty-acid-CoA thioesterase (octadecanoate) (FACOAE180), EC 3.1.2.2
   H2O + Stearoyl-CoA (n-C18:0CoA) -> CoA + H+ + Octadecanoate (n-C18:0)  (cytosol)
   Genes: WP_010306851.1

70. Fatty-acid-CoA ligase (octadecenoate transport via vectoral Co-A coupling) (FACOAL181t2pp)
   ATP [cytosol] + CoA [cytosol] + H+ [periplasm] + Octadecenoate (n-C18:1) [periplasm] -> AMP [cytosol] + H+ [cytosol] + Octadecenoyl-CoA (n-C18:1CoA) [cytosol] + Diphosphate [cytosol]
   Genes: WP_010311620.1 or WP_010312349.1 or WP_010315266.1 or WP_010692707.1 or WP_010693225.1 or WP_010696138.1 or WP_029536075.1

71. Fatty-acid-CoA thioesterase (octadecenoate) (FACOAE181)
   H2O + Octadecenoyl-CoA (n-C18:1CoA) -> CoA + H+ + Octadecenoate (n-C18:1)  (cytosol)
   Genes: WP_010306851.1

72. Fatty-acid-CoA ligase (hexanoate transport via vectoral Co-A coupling) (FACOAL60t2pp)
   ATP [cytosol] + CoA [cytosol] + H+ [periplasm] + Hexanoate (n-C6:0) [periplasm] -> AMP [cytosol] + H+ [cytosol] + Hexanoyl-CoA (n-C6:0CoA) [cytosol] + Diphosphate [cytosol]
   Genes: WP_010310855.1 or WP_010311620.1 or WP_010312349.1 or WP_010315266.1 or WP_010692707.1 or WP_010693225.1 or WP_010696078.1 or WP_010696138.1 or WP_029536075.1

73. Fatty-acid-CoA thioesterase (hexanoate) (FACOAE60)
   H2O + Hexanoyl-CoA (n-C6:0CoA) -> CoA + H+ + Hexanoate (n-C6:0)  (cytosol)
   Genes: WP_010306851.1

74. Fatty-acid-CoA ligase (octanoate transport via vectoral Co-A coupling) (FACOAL80t2pp)
   ATP [cytosol] + CoA [cytosol] + H+ [periplasm] + Octanoate (n-C8:0) [periplasm] -> AMP [cytosol] + H+ [cytosol] + Octanoyl-CoA (n-C8:0CoA) [cytosol] + Diphosphate [cytosol]
   Genes: WP_010310855.1 or WP_010311620.1 or WP_010312349.1 or WP_010315266.1 or WP_010692707.1 or WP_010693225.1 or WP_010696078.1 or WP_010696138.1 or WP_029536075.1

75. Fatty-acid-CoA thioesterase (octanoate) (FACOAE80)
   H2O + Octanoyl-CoA (n-C8:0CoA) -> CoA + H+ + Octanoate (n-C8:0)  (cytosol)
   Genes: WP_010306851.1

76. Glucosamine-1-phosphate N-acetyltransferase (G1PACT), EC 2.3.1.157
   Acetyl-CoA + D-Glucosamine 1-phosphate -> N-Acetyl-D-glucosamine 1-phosphate + CoA + H+  (cytosol)
   Genes: WP_010316314.1

77. UDP-N-acetylglucosamine diphosphorylase (UAGDP), EC 2.7.7.23
   N-Acetyl-D-glucosamine 1-phosphate + H+ + UTP -> Diphosphate + UDP-N-acetyl-D-glucosamine  (cytosol)
   Genes: WP_010316314.1

78. UDP-N-acetylglucosamine 1-carboxyvinyltransferase (UAGCVT), EC 2.5.1.7
   Phosphoenolpyruvate + UDP-N-acetyl-D-glucosamine -> Phosphate + UDP-N-acetyl-3-O-(1-carboxyvinyl)-D-glucosamine  (cytosol)
   Genes: WP_010305264.1

79. UDP-N-acetylenolpyruvoylglucosamine reductase (UAPGR), EC 1.3.1.98
   H+ + NADPH + UDP-N-acetyl-3-O-(1-carboxyvinyl)-D-glucosamine -> NADP+ + UDP-N-acetylmuramate  (cytosol)
   Genes: WP_085982156.1

80. UDP-N-acetylmuramoyl-L-alanine synthetase (UAMAS), EC 6.3.2.8
   L-Alanine + ATP + UDP-N-acetylmuramate -> ADP + H+ + Phosphate + UDP-N-acetylmuramoyl-L-alanine  (cytosol)
   Genes: WP_010306518.1

81. UDP-N-acetylmuramoyl-L-alanyl-D-glutamate synthetase (UAMAGS), EC 6.3.2.9
   ATP + D-Glutamate + UDP-N-acetylmuramoyl-L-alanine -> ADP + H+ + Phosphate + UDP-N-acetylmuramoyl-L-alanyl-D-glutamate  (cytosol)
   Genes: WP_010306507.1

82. UDP-N-acetylmuramoyl-L-alanyl-D-glutamyl-meso-2,6-diaminopimelate synthetase (UAAGDS), EC 6.3.2.13
   Meso-2,6-Diaminoheptanedioate + ATP + UDP-N-acetylmuramoyl-L-alanyl-D-glutamate -> ADP + H+ + Phosphate + UDP-N-acetylmuramoyl-L-alanyl-D-gamma-glutamyl-meso-2,6-diaminopimelate  (cytosol)
   Genes: WP_010306498.1

83. Alpha-D-glucose cytidylyltransferase (G1PCTYT), EC 2.7.7.33
   CTP + D-Glucose 1-phosphate + H+ <-> Diphosphate + CDP-glucose  (cytosol)

84. CDP glucose 4 6 dehydratase (CDPGLC46DH), EC 4.2.1.45
   CDP-glucose -> H2O + CDP-4-dehydro-6-deoxy-D-glucose  (cytosol)

85. CDP 4 dehydro 6 deoxyglucose reductase (CDP4D6DGLCRx)
   H+ + NADH + CDP-4-dehydro-6-deoxy-D-glucose -> H2O + NAD+ + CDP-4-dehydro-3-6-dideoxy-D-glucose  (cytosol)

86. CDP abequose synthase (CDPABEQS)
   H+ + NADH + CDP-4-dehydro-3-6-dideoxy-D-glucose -> NAD+ + CDP-abequose  (cytosol)

87. Abequosyl transferase (UDCPAT)
   CDP-abequose + Undecaprenyl diphosphate galactose-rhamnose-mannose -> CDP + H+ + Undecaprenyl diphosphate galactose-rhamnose-mannose-abequose  (cytosol)

88. O-antigen Acetyl-Transferase (OACT)
   Acetyl-CoA + Undecaprenyl diphosphate galactose-rhamnose-mannose-abequose -> CoA + Undecaprenyl diphosphate galactose-rhamnose-mannose-abequose-acetyl  (cytosol)

89. Glucose-1-phosphate thymidylyltransferase (G1PTT), EC 2.7.7.24
   DTTP + D-Glucose 1-phosphate + H+ -> DTDPglucose + Diphosphate  (cytosol)
   Genes: WP_010315535.1

90. DTDPglucose 4,6-dehydratase (TDPGDH), EC 4.2.1.46
   DTDPglucose -> DTDP-4-dehydro-6-deoxy-D-glucose + H2O  (cytosol)
   Genes: WP_010311683.1 or WP_010313487.1 or WP_010315630.1

91. DTDP-4-dehydrorhamnose 3,5-epimerase (TDPDRE), EC 5.1.3.13
   DTDP-4-dehydro-6-deoxy-D-glucose -> DTDP-4-dehydro-6-deoxy-L-mannose  (cytosol)
   Genes: WP_010304825.1

92. DTDP-4-dehydrorhamnose reductase (TDPDRR), EC 1.1.1.133
   DTDP-4-dehydro-6-deoxy-L-mannose + H+ + NADPH -> DTDP-L-rhamnose + NADP+  (cytosol)
   Genes: WP_029536157.1

93. Rhamnosyl transferase (UDCPRT)
   DTDP-L-rhamnose + Undecaprenyl diphosphate galactose -> DTDP + H+ + Undecaprenyl diphosphate galactose-rhamnose  (cytosol)

94. Mannosyl transferase (UDCPMT)
   GDP-D-mannose + Undecaprenyl diphosphate galactose-rhamnose -> GDP + H+ + Undecaprenyl diphosphate galactose-rhamnose-mannose  (cytosol)

95. UTP-glucose-1-phosphate uridylyltransferase (irreversible) (GALUi), EC 2.7.7.9
   D-Glucose 1-phosphate + H+ + UTP -> Diphosphate + UDPglucose  (cytosol)
   Genes: WP_010316374.1

96. UDPglucose 6-dehydrogenase (UDPGD), EC 1.1.1.22
   H2O + 2 NAD+ + UDPglucose -> 3 H+ + 2 NADH + UDP-D-glucuronate  (cytosol)
   Genes: WP_010309502.1 or WP_044576289.1

97. Glutamine-fructose-6-phosphate transaminase (GF6PTA), EC 2.6.1.16
   D-Fructose 6-phosphate + L-Glutamine -> D-Glucosamine 6-phosphate + L-Glutamate  (cytosol)
   Genes: WP_010308397.1 or WP_010316166.1

98. Phosphoglucosamine mutase (PGAMT), EC 5.4.2.10
   D-Glucosamine 1-phosphate <-> D-Glucosamine 6-phosphate  (cytosol)

99. Glutamate racemase (GLUR), EC 5.1.1.3
   D-Glutamate <-> L-Glutamate  (cytosol)
   Genes: WP_010693731.1 or WP_010696213.1

100. Mannose-1-phosphate guanylyltransferase (GDP) (MAN1PT2), EC 2.7.7.22
   GDP + H+ + D-Mannose 1-phosphate -> GDP-D-mannose + Phosphate  (cytosol)
   Genes: WP_010315613.1

101. GDP-mannose mannosyl hydrolase (GDPMNH)
   GDP-D-mannose + H2O -> GDP + H+ + D-Mannose  (cytosol)

102. Myo-inositol 1-phosphatase (MI1PP), EC 3.1.3.25
   H2O + 1D-myo-Inositol 1-phosphate -> Myo-Inositol + Phosphate  (cytosol)
   Genes: WP_010315656.1 or WP_010693489.1 or WP_029535253.1

103. Undecaprenyl-diphosphatase (UDCPDP)
   H2O + Undecaprenyl diphosphate -> H+ + Phosphate + Undecaprenyl phosphate  (cytosol)
   Genes: WP_085982093.1

104. Undecaprenol-phosphate galactosephosphotransferase (UDCPGT)
   2 H+ + Undecaprenyl phosphate + UDPgalactose -> UMP + Undecaprenyl diphosphate galactose  (cytosol)